One subsystem of EMBL GEMs Paenibacillus assamensis DSM 18201, a genome-scale metabolic model of Paenibacillus assamensis DSM 18201: 13 reactions and 15 genes.
The model file names no subsystems; reactions are grouped by the subsystem or pathway that their identifiers have in BiGG, VMH, KEGG or MetaCyc, so a group may be only a fragment of its pathway.

1. Aspartate kinase, EC 2.7.2.4
   L-Aspartate + ATP <-> 4-Phospho-L-aspartate + ADP  (cytosol)
   Genes: WP_028595525.1 or WP_028596109.1

2. Aspartate-semialdehyde dehydrogenase, EC 1.2.1.11
   L-Aspartate 4-semialdehyde + NADP+ + Phosphate <-> 4-Phospho-L-aspartate + H+ + NADPH  (cytosol)
   Genes: WP_028595526.1

3. Homoserine dehydrogenase (NADPH), EC 1.1.1.3
   L-Homoserine + NADP+ <-> L-Aspartate 4-semialdehyde + H+ + NADPH  (cytosol)
   Genes: WP_028595261.1

4. Dihydrodipicolinate synthase
   L-Aspartate 4-semialdehyde + Pyruvate -> 2,3-Dihydrodipicolinate + H+ + 2 H2O  (cytosol)
   Genes: WP_028595524.1

5. Dihydrodipicolinate reductase (NADPH), EC 1.3.1.26
   2,3-Dihydrodipicolinate + H+ + NADPH -> NADP+ + 2,3,4,5-Tetrahydrodipicolinate  (cytosol)
   Genes: WP_028593557.1

6. Tetrahydrodipicolinate succinylase, EC 2.3.1.117
   H2O + Succinyl-CoA + 2,3,4,5-Tetrahydrodipicolinate -> CoA + N-Succinyl-2-L-amino-6-oxoheptanedioate  (cytosol)
   Genes: WP_084509078.1

7. Succinyldiaminopimelate transaminase, EC 2.6.1.17
   2-Oxoglutarate + N-Succinyl-LL-2,6-diaminoheptanedioate <-> L-Glutamate + N-Succinyl-2-L-amino-6-oxoheptanedioate  (cytosol)
   Genes: WP_028595801.1

8. Homoserine kinase, EC 2.7.1.39
   ATP + L-Homoserine -> ADP + H+ + O-Phospho-L-homoserine  (cytosol)
   Genes: WP_028595263.1

9. Threonine synthase, EC 4.2.3.1
   H2O + O-Phospho-L-homoserine -> Phosphate + L-Threonine  (cytosol)
   Genes: WP_028595262.1

10. Succinyl-diaminopimelate desuccinylase, EC 3.5.1.18
   H2O + N-Succinyl-LL-2,6-diaminoheptanedioate -> LL-2,6-Diaminoheptanedioate + Succinate  (cytosol)

11. Diaminopimelate epimerase, EC 5.1.1.7
   LL-2,6-Diaminoheptanedioate <-> Meso-2,6-Diaminoheptanedioate  (cytosol)
   Genes: WP_028595741.1

12. Diaminopimelate decarboxylase, EC 4.1.1.20
   Meso-2,6-Diaminoheptanedioate + H+ -> CO2 + L-Lysine  (cytosol)
   Genes: WP_028593480.1 or WP_028596450.1 or WP_084509356.1

13. Lysine decarboxylase, EC 4.1.1.18
   H+ + L-Lysine -> 1,5-Diaminopentane + CO2  (cytosol)
   Genes: WP_028595226.1

Subsystem: Threonine and Lysine Metabolism